Pathway: NF-kappa B signaling pathway - Oryctolagus cuniculus (rabbit)
KEGG pathway ocu04064
Organism: Oryctolagus cuniculus (rabbit) (Eukaryotes > Animals > Mammals > Lagomorpha)
The steps and any description are KEGG's general ones. This genome's genes are matched to them by orthology.
Class: Environmental Information Processing > Signal transduction

Nuclear factor-kappa B (NF-kappa B) is the generic name of a family of transcription factors that function as dimers and regulate genes involved in immunity, inflammation and cell survival. There are several pathways leading to NF-kappa B-activation. The canonical pathway is induced by tumour necrosis factor-alpha (TNF-alpha), interleukin-1 (IL-1) or byproducts of bacterial and viral infections. This pathway relies on IKK- mediated IkappaB-alpha phosphorylation on Ser32 and 36, leading to its degradation, which allows the p50/p65 NF-kappa B dimer to enter the nucleus and activate gene transcription. Atypical pathways are IKK-independent and rely on phosphorylation of IkappaB-alpha on Tyr42 or on Ser residues in IkappaB-alpha PEST domain. The non-canonical pathway is triggered by particular members of the TNFR superfamily, such as lymphotoxin-beta (LT-beta) or BAFF. It involves NIK and IKK-alpha-mediated p100 phosphorylation and processing to p52, resulting in nuclear translocation of p52/RelB heterodimers.

Interactions and regulation (reference wiring, genes placed by orthology)
* 108178285 [TRAV] binds ZAP70.
* ZAP70 activates LAT by phosphorylation.
* LAT activates PLCG1.
* PRKCQ activates CARD10/CARD11 by phosphorylation.
* IL1B activates IL1R1.
* IL1R1 activates the complex of IRAK1/IRAK4 + MYD88 + TRAF6.
* The complex of IRAK1/IRAK4 + MYD88 + TRAF6 activates the complex of TAB1/TAB2/TAB3 + MAP3K7.
* IGGC/IGHM/100353328 [IGH] binds SYK.
* SYK activates BTK by phosphorylation.
* The complex of BTK + BLNK activates PLCG2.
* PRKCB activates CARD10/CARD11 by phosphorylation.
* TNF activates TNFRSF1A.
* TNFRSF1A activates the complex of TRAF5 + RIPK1 + TRADD.
* The complex of TRAF5 + RIPK1 + TRADD activates the complex of TAB1/TAB2/TAB3 + MAP3K7.
* EDA activates EDAR.
* EDAR binds EDARADD.
* EDARADD binds TRAF6.
* TRAF6 activates the complex of TAB1/TAB2/TAB3 + MAP3K7.
* EDA activates EDA2R.
* EDA2R binds the complex of TRAF3 + TRAF6.
* The complex of TRAF3 + TRAF6 activates the complex of TAB1/TAB2/TAB3 + MAP3K7.
* BIRC2/BIRC3 ubiquitinates RIPK1.
* CYLD/127487650 [CYLD] inhibits TRAF6.
* MAP3K7 activates IKBKB by phosphorylation.
* IKBKB phosphorylates NFKBIA.
* NFKBIA dissociates from the complex of NFKB1 + RELA.
* The complex of NFKB1 + RELA induces expression of BIRC2/BIRC3, XIAP/100345253 [XIAP], BCL2L1, BCL2, GADD45A/GADD45G, TRAF1, BCL2A1, NFKB2, CXCL8, IL1B, TNF, TNFAIP3, NFKBIA, PTGS2, CCL4, GRO-A/GRO-B/100354804 [CXCL1_2_3] and VCAM1.
* NFKB1 induces expression of CFLAR.
* CD14 activates TLR4.
* TLR4 activates the complex of TIRAP + MYD88 and TICAM2.
* TICAM2 activates the complex of RIPK1 + TRAF6.
* The complex of RIPK1 + TRAF6 activates the complex of TAB1/TAB2/TAB3 + MAP3K7.
* The complex of TIRAP + MYD88 activates the complex of IRAK1/IRAK4 + TRAF6.
* The complex of IRAK1/IRAK4 + TRAF6 activates the complex of TAB1/TAB2/TAB3 + MAP3K7.
* TRIM25/100347704 [TRIM25] ubiquitinates RIGI.
* RIGI activates TRAF6.
* PPP1R13L inhibits RELA.
* CD40LG activates CD40.
* CD40 binds TRAF6 and TRAF3.
* TRAF3 activates MAP3K14.
* MAP3K14 activates CHUK by phosphorylation.
* CHUK activates NFKB2 by phosphorylation.
* BIRC2/BIRC3 ubiquitinates TRAF3.
* CSNK2A1/CSNK2A2/CSNK2B phosphorylates NFKBIA.
* NFKBIA dissociates from the complex of NFKB1 + RELA.
* The complex of NFKB1 + RELA induces expression of BCL2L1 and BCL2A1.
* NFKBIA dissociates from the complex of NFKB1 + RELA.
* The complex of NFKB1 + RELA induces expression of PLAU and BCL2L1.
* TNFSF11 activates TNFRSF11A.
* TNFRSF11A binds TRAF6.
* TRAF6 activates MAP3K14 and the complex of TAB1/TAB2/TAB3 + MAP3K7.
* The complex of LTA + LTB activates LTBR.
* LTBR binds TRAF5 and TRAF3.
* TRAF5 activates MAP3K14.
* MAP3K14 activates the complex of TAB1/TAB2/TAB3 + MAP3K7.
* TRAF3 activates MAP3K14.
* TNFSF13B activates TNFRSF13C.
* TNFRSF13C binds TRAF3.
* TRAF3 activates MAP3K14 and BTK.
* BTK activates the complex of IKBKG + CHUK + IKBKB.
* EDA2R binds the complex of TRAF3 + TRAF6.
* The complex of TRAF3 + TRAF6 activates MAP3K14.
* The complex of RELB + NFKB2 induces expression of CCL19, CCL21, CXCL12, TNFSF13B and ICAM1.

Genes
* PLAU (100008633): plasminogen activator, urokinase [K01348; EC 3.4.21.73]
* BCL2L1 (100008875): BCL2 like 1 [K04570]
* VCAM1 (100008901): vascular cell adhesion molecule 1 [K06527]
* CD14 (100008983): CD14 molecule [K04391]
* CCL4 (100008984): chemokine (C-C motif) ligand 4 [K12964]
* IL1B (100008990): interleukin 1 beta [K04519]
* TNF (100009088): tumor necrosis factor [K03156]
* IGGC (100009097): Ig gamma chain [K06856]
* LBP (100009124): lipopolysaccharide binding protein [K05399]
* CXCL8 (100009129): C-X-C motif chemokine ligand 8 [K10030]
* GRO-A (100009245): GRO [K05505]
* PTGS2 (100009248): prostaglandin-endoperoxide synthase 2 [K11987; EC 1.14.99.1]
* TLR4 (100009497): toll like receptor 4 [K10160]
* LY96 (100009589): lymphocyte antigen 96 [K05400]
* PRKCB (100037719): protein kinase [K19662; EC 2.7.11.13]
* TNFSF13B (100101577): tumor necrosis factor superfamily member 13b [K05476]
* LTB (100144336): lymphotoxin beta [K03157]
* CCL21 (100144337): C-C motif chemokine ligand 21 [K16062]
* CSNK2B (100301531): casein kinase 2 beta [K03115]
* CSNK2A1 (100301533): casein kinase 2 alpha 1 [K03097; EC 2.7.11.1]
* GRO-B (100328583): GRO beta protein [K05505]
* XIAP (100328700): X-linked inhibitor of apoptosis [K04725; EC 2.3.2.27]
* IKBKG (100328905): inhibitor of nuclear factor kappa [K07210]
* LTA (100328931): lymphotoxin alpha [K05468]
* TRADD (100337888): TNFRSF1A associated via death domain [K03171]
* CSNK2A2 (100337973): casein kinase 2 alpha 2 [K03097; EC 2.7.11.1]
* BIRC2 (100338118): baculoviral IAP repeat containing 2 [K16060]
* TIRAP (100338708): TIR domain containing adaptor protein [K05403]
* TRAF1 (100338847): TNF receptor associated factor 1 [K03172]
* TAB3 (100339678): TGF-beta activated kinase 1/MAP3K7 binding protein 3 [K12793]
* NFKB2 (100339928): nuclear factor kappa [K04469]
* TRAF5 (100340005): TNF receptor associated factor 5 [K09849]
* EDA (100340021): ectodysplasin [K05480]
* LYN (100340056): LYN proto-oncogene, Src family tyrosine kinase [K05854; EC 2.7.10.2]
* BIRC3 (100340120): baculoviral IAP repeat containing 3 [K16060]
* PLCG2 (100340139): phospholipase [K05859; EC 3.1.4.11]
* MALT1 (100340322): MALT1 paracaspase [K07369; EC 3.4.22.-]
* MYD88 (100340811): myeloid differentiation primary response 88 [K04729]
* TNFSF11 (100341009): tumor necrosis factor superfamily member 11 [K05473]
* IRAK4 (100341605): interleukin 1 receptor associated kinase 4 [K04733; EC 2.7.11.1]
* ZAP70 (100342021): tyrosine-protein kinase ZAP-70 [K07360; EC 2.7.10.2]
* TAB2 (100342249): TGF-beta activated kinase 1/MAP3K7 binding protein 2 [K04404]
* TRAF6 (100343190): TNF receptor associated factor 6 [K03175; EC 2.3.2.27]
* TRIM25 (100343500): tripartite motif containing 25 [K10652; EC 2.3.2.27]
* MAP3K7 (100343571): mitogen-activated protein kinase kinase kinase 7 [K04427; EC 2.7.11.25]
* TICAM2 (100345225): toll-like receptor adaptor molecule 2 [K05409]
* 100345253: E3 ubiquitin-protein ligase XIAP-like [K04725; EC 2.3.2.27]
* SYK (100345556): spleen associated tyrosine kinase [K05855; EC 2.7.10.2]
* ICAM1 (100345640): intercellular adhesion molecule 1 [K06490]
* TNFRSF1A (100346106): TNF receptor superfamily member 1A [K03158]
* LTBR (100346624): lymphotoxin beta receptor [K03159]
* CFLAR (100346964): CASP8 and FADD like apoptosis regulator [K04724]
* PARP1 (100347336): poly(ADP-ribose) polymerase 1 [K24070; EC 2.4.2.30]
* 100347704: E3 ubiquitin/ISG15 ligase TRIM25 isoform X1 [K10652; EC 2.3.2.27]
* RIGI (100347707): DExD/H-box helicase 58 [K12646; EC 5.6.2.6]
* PPP1R13L (100348205): RelA-associated inhibitor [K27356]
* CCL19 (100348362): C-C motif chemokine ligand 19 [K05512]
* BCL2A1 (100348952): BCL2 related protein A1 [K02162]
* LCK (100349102): LCK proto-oncogene, Src family tyrosine kinase [K05856; EC 2.7.10.2]
* CD40 (100349106): CD40 molecule [K03160]
* ATM (100349299): ATM serine/threonine kinase [K04728; EC 2.7.11.1]
* NFKB1 (100349426): nuclear factor kappa [K02580]
* PLCG1 (100349958): phospholipase [K01116; EC 3.1.4.11]
* LAT (100350076): linker for activation of T-cells [K07362]
* ERC1 (100350081): ELKS/RAB6-interacting/CAST family member 1 [K16072]
* TNFAIP3 (100350259): TNF alpha induced protein 3 [K11859; EC 3.4.19.12]
* TNFRSF13C (100350951): TNF receptor superfamily member 13C [K05151]
* MAP3K14 (100351032): mitogen-activated protein kinase kinase kinase 14 [K04466; EC 2.7.11.25]
* IL1R1 (100352905): interleukin 1 receptor type 1 [K04386]
* RIPK1 (100352965): receptor interacting serine/threonine kinase 1 [K02861; EC 2.7.11.1]
* IGHM (100352996): Ig heavy chain V-III region 23 [K06856]
* GADD45A (100353284): growth arrest and DNA damage inducible alpha [K04402]
* 100353328: Ig heavy chain V-II region SESS [K06856]
* GADD45G (100353742): growth arrest and DNA damage inducible gamma [K04402]
* CARD11 (100354145): caspase recruitment domain family member 11 [K07367]
* BTK (100354225): Bruton tyrosine kinase [K07370; EC 2.7.10.2]
* CYLD (100354572): CYLD lysine 63 deubiquitinase [K08601; EC 3.4.19.12]
* BLNK (100354716): B-cell linker [K07371]
* IRAK1 (100354743): interleukin 1 receptor associated kinase 1 [K04730; EC 2.7.11.1]
* 100354804: C-X-C motif chemokine 1/2/3 [K05505]
* EDA2R (100355079): ectodysplasin A2 receptor [K05163]
* BCL10 (100355876): B-cell CLL/lymphoma 10 [K07368]
* CHUK (100355888): conserved helix-loop-helix ubiquitous kinase [K04467; EC 2.7.11.10]
* IKBKB (100356401): inhibitor of nuclear factor kappa [K07209; EC 2.7.11.10]
* NFKBIA (100357341): NFKB inhibitor alpha [K04734]
* CARD10 (100358135): caspase recruitment domain family member 10 [K20912]
* TAB1 (100358246): TGF-beta activated kinase 1 (MAP3K7) binding protein 1 [K04403]
* TNFRSF11A (100358260): TNF receptor superfamily member 11a [K05147]
* EDAR (100358332): ectodysplasin [K05162]
* CD40LG (100358388): CD40 ligand [K03161]
* UBE2I (100358924): ubiquitin conjugating enzyme E2 I [K10577]
* TRAF3 (100359083): TNF receptor associated factor 3 [K03174]
* CXCL12 (103345545): C-X-C motif chemokine ligand 12 [K10031]
* RELB (103346323): RELB proto-oncogene, NF-kB subunit [K09253]
* IGHM (103347220): uncharacterized LOC103347220 [K06856]
* BCL2 (103349397): BCL2, apoptosis regulator [K02161]
* PRKCQ (103350889): protein kinase [K18052; EC 2.7.11.13]
* EDARADD (103350915): EDAR associated death domain [K23324]
* 108175374: lipopolysaccharide-binding protein-like [K05399]
* 108178285: T cell receptor alpha chain V region [K10784]
* UBE2I (127482731): SUMO-conjugating enzyme UBC9 [K10577]
* RELA (127485184): transcription factor p65 isoform X1 [K04735]
* 127487650: LOW QUALITY PROTEIN: ubiquitin carboxyl-terminal hydrolase CYLD-like [K08601; EC 3.4.19.12]

Compounds on the reference map, across all species
Calcium cation; Diacylglycerol; D-myo-Inositol 1,4,5-trisphosphate

Related pathways
* Proteasome; Calcium signaling pathway; Cytokine-cytokine receptor interaction; Ubiquitin mediated proteolysis; Apoptosis; Osteoclast differentiation; Toll-like receptor signaling pathway; RIG-I-like receptor signaling pathway; T cell receptor signaling pathway; B cell receptor signaling pathway

References
* Oeckinghaus A et al. Crosstalk in NF-kappaB signaling pathways. Nat Immunol 12:695-708 (2011) doi:10.1038/ni.2065
* Gloire G and Piette J. Redox regulation of nuclear post-translational modifications during NF-kappaB activation. Antioxid Redox Signal 11:2209-22 (2009) doi:10.1089/ARS.2009.2463
* Perkins ND. Integrating cell-signalling pathways with NF-kappaB and IKK function. Nat Rev Mol Cell Biol 8:49-62 (2007) doi:10.1038/nrm2083
* Lindstrom TM and Bennett PR. The role of nuclear factor kappa B in human labour. Reproduction 130:569-81 (2005) doi:10.1530/rep.1.00197
* Razani B et al. Non-canonical NF-kappaB signaling activation and regulation: principles and perspectives. Immunol Rev 244:44-54 (2011) doi:10.1111/j.1600-065X.2011.01059.x
* Sun SC. Non-canonical NF-kappaB signaling pathway. Cell Res 21:71-85 (2011) doi:10.1038/cr.2010.177
* Neumann M and Naumann M. Beyond IkappaBs: alternative regulation of NF-kappaB activity. FASEB J 21:2642-54 (2007) doi:10.1096/fj.06-7615rev
* Verhelst K et al. Regulation of TNF-induced NF-kappaB activation by different cytoplasmic ubiquitination events. Cytokine Growth Factor Rev 22:277-86 (2011) doi:10.1016/j.cytogfr.2011.11.002
* Rickert RC et al. Signaling by the tumor necrosis factor receptor superfamily in B-cell biology and disease. Immunol Rev 244:115-33 (2011) doi:10.1111/j.1600-065X.2011.01067.x
* Naude PJ et al. Tumor necrosis factor receptor cross-talk. FEBS J 278:888-98 (2011) doi:10.1111/j.1742-4658.2011.08017.x
* Grivennikov SI et al. Intracellular signals and events activated by cytokines of the tumor necrosis factor superfamily: From simple paradigms to complex mechanisms. Int Rev Cytol 252:129-61 (2006) doi:10.1016/S0074-7696(06)52002-9
* Wada T et al. RANKL-RANK signaling in osteoclastogenesis and bone disease. Trends Mol Med 12:17-25 (2006) doi:10.1016/j.molmed.2005.11.007
* Schulze-Luehrmann J and Ghosh S. Antigen-receptor signaling to nuclear factor kappa B. Immunity 25:701-15 (2006) doi:10.1016/j.immuni.2006.10.010
* Weil R and Israel A. T-cell-receptor- and B-cell-receptor-mediated activation of NF-kappaB in lymphocytes. Curr Opin Immunol 16:374-81 (2004) doi:10.1016/j.coi.2004.03.003
* Siebenlist U et al. Control of lymphocyte development by nuclear factor-kappaB. Nat Rev Immunol 5:435-45 (2005) doi:10.1038/nri1629
* Lucas PC et al. NF-kappaB signaling in lymphocytes: a new cast of characters. J Cell Sci 117:31-9 (2004) doi:10.1242/jcs.00904
* Khan WN. B cell receptor and BAFF receptor signaling regulation of B cell homeostasis. J Immunol 183:3561-7 (2009) doi:10.4049/jimmunol.0800933
* Vallabhapurapu S and Karin M. Regulation and function of NF-kappaB transcription factors in the immune system. Annu Rev Immunol 27:693-733 (2009) doi:10.1146/annurev.immunol.021908.132641
* Hacker H and Karin M. Regulation and function of IKK and IKK-related kinases. Sci STKE 2006:re13 (2006) doi:10.1126/stke.3572006re13
* Sabatel H et al. Importance of PIKKs in NF-kappaB activation by genotoxic stress. Biochem Pharmacol 82:1371-83 (2011) doi:10.1016/j.bcp.2011.07.105
* Miyamoto S. Nuclear initiated NF-kappaB signaling: NEMO and ATM take center stage. Cell Res 21:116-30 (2011) doi:10.1038/cr.2010.179
* Brzoska K and Szumiel I. Signalling loops and linear pathways: NF-kappaB activation in response to genotoxic stress. Mutagenesis 24:1-8 (2009) doi:10.1093/mutage/gen056
* Wu ZH and Miyamoto S. Many faces of NF-kappaB signaling induced by genotoxic stress. J Mol Med (Berl) 85:1187-202 (2007) doi:10.1007/s00109-007-0227-9
* Maelfait J and Beyaert R. Emerging role of ubiquitination in antiviral RIG-I signaling. Microbiol Mol Biol Rev 76:33-45 (2012) doi:10.1128/MMBR.05012-11
* Ware CF. Targeting lymphocyte activation through the lymphotoxin and LIGHT pathways. Immunol Rev 223:186-201 (2008) doi:10.1111/j.1600-065X.2008.00629.x
* Schneider K et al. Lymphotoxin and LIGHT signaling pathways and target genes. Immunol Rev 202:49-66 (2004) doi:10.1111/j.0105-2896.2004.00206.x
* Remouchamps C et al. Biology and signal transduction pathways of the Lymphotoxin-alphabeta/LTbetaR system. Cytokine Growth Factor Rev 22:301-10 (2011) doi:10.1016/j.cytogfr.2011.11.007
* Liu S and Chen ZJ. Expanding role of ubiquitination in NF-kappaB signaling. Cell Res 21:6-21 (2011) doi:10.1038/cr.2010.170
* Skaug B et al. The role of ubiquitin in NF-kappaB regulatory pathways. Annu Rev Biochem 78:769-96 (2009) doi:10.1146/annurev.biochem.78.070907.102750
* Wertz IE and Dixit VM. Signaling to NF-kappaB: regulation by ubiquitination. Cold Spring Harb Perspect Biol 2:a003350 (2010) doi:10.1101/cshperspect.a003350
* Karin M and Lin A. NF-kappaB at the crossroads of life and death. Nat Immunol 3:221-7 (2002) doi:10.1038/ni0302-221
* Lin A and Karin M. NF-kappaB in cancer: a marked target. Semin Cancer Biol 13:107-14 (2003) doi:10.1016/S1044-579X(02)00128-1
* Morlon A et al. TAB2, TRAF6 and TAK1 are involved in NF-kappaB activation induced by the TNF-receptor, Edar and its adaptator Edaradd. Hum Mol Genet 14:3751-7 (2005) doi:10.1093/hmg/ddi405
* Sadier A et al. The ectodysplasin pathway: from diseases to adaptations. Trends Genet 30:24-31 (2014) doi:10.1016/j.tig.2013.08.006
* Verhelst K et al. XEDAR activates the non-canonical NF-kappaB pathway. Biochem Biophys Res Commun 465:275-80 (2015) doi:10.1016/j.bbrc.2015.08.019
* McDaniel DK et al. Emerging Roles for Noncanonical NF-kappaB Signaling in the Modulation of Inflammatory Bowel Disease Pathobiology. Inflamm Bowel Dis 22:2265-79 (2016) doi:10.1097/MIB.0000000000000858
* Mikkola ML and Thesleff I. Ectodysplasin signaling in development. Cytokine Growth Factor Rev 14:211-24 (2003) doi:10.1016/S1359-6101(03)00020-0
* Hu Y et al. Caspase cleavage of iASPP potentiates its ability to inhibit p53 and NF-kappaB. Oncotarget 6:42478-90 (2015) doi:10.18632/oncotarget.6478
